Organism: Micromonas commoda
Source: MapMan bin assignment (PLAZA 5.0)

Component SecA2 (1):
MCO14G401

Component SecY2 (2):
MCO14G520, MCO14G543

MapMan bin: Protein translocation > chloroplast > inner envelope Sec2 post-import insertion system
Identifier: 23.1.4
Parent bin: Protein translocation > chloroplast
Child terms with annotated genes: Protein translocation > chloroplast > inner envelope Sec2 post-import insertion system > component SecA2 (1); Protein translocation > chloroplast > inner envelope Sec2 post-import insertion system > component SecY2 (2)
